Organism: Tripterygium wilfordii
Source: MapMan bin assignment (PLAZA 5.0)

Genes assigned to this bin (7):
TWI79G0587, TWI63G0547, TWI31G0264, TWI36G0328, TWI75G0687, TWI79G0847, TWI18G1386

MapMan bin: Multi-process regulation > SnRK1-kinase regulatory system > SnRK1 protein kinase complex > regulatory subunit beta
Identifier: 27.3.1.2
Parent bin: Multi-process regulation > SnRK1-kinase regulatory system > SnRK1 protein kinase complex
